Organism: Beta vulgaris subsp. vulgaris
Source: MapMan bin assignment (MapMan store resource 534)

Genes assigned to this bin (1):
- bv6_136790_ukwe

MapMan bin: RNA processing > RNA export > TREX/THO ribonucleoparticle (RNP) trafficking complex > THO subcomplex > component THOC7
Identifier: 16.3.2.1.6
Parent bin: RNA processing > RNA export > TREX/THO ribonucleoparticle (RNP) trafficking complex > THO subcomplex
